# Butanoate metabolism - Blautia pseudococcoides
KEGG pathway byl00650
Organism: Blautia pseudococcoides (Prokaryotes > Bacteria > Clostridia > Blautia)
Derived from the reference map by orthology, which does not show that the pathway is active here.
Class: Metabolism > Carbohydrate metabolism

## Reactions
- Propan-2-ol <=> Acetone. Propan-2-ol + NAD+ <=> Acetone + NADH + H+ (R10703, EC 1.1.1.-). Catalysed by alcohol dehydrogenase: A4V09_16025.
- Pyruvate => Acetyl-CoA. Acetyl-CoA + Formate <=> CoA + Pyruvate (R00212, EC 2.3.1.54). Catalysed by formate C-acetyltransferase: A4V09_09055, A4V09_09095.
- Pyruvate => (S)-2-Acetolactate. (S)-2-Acetolactate + CO2 <=> 2 Pyruvate (R00226, EC 2.2.1.6). Catalysed by acetolactate synthase I/II/III large subunit: A4V09_04165, A4V09_13205; acetolactate synthase I/III small subunit: A4V09_08515, A4V09_13210.
- Pyruvate => Acetyl-CoA. 2 Reduced ferredoxin + Acetyl-CoA + CO2 + 2 H+ <=> 2 Oxidized ferredoxin + Pyruvate + CoA (R01196, EC 1.2.7.1, 1.2.7.11). Catalysed by pyruvate ferredoxin oxidoreductase alpha subunit: A4V09_11175, A4V09_15250; pyruvate ferredoxin oxidoreductase beta subunit: A4V09_11170; pyruvate ferredoxin oxidoreductase delta subunit: A4V09_11180; pyruvate ferredoxin oxidoreductase gamma subunit: A4V09_11185, A4V09_15255; 2-oxoglutarate/2-oxoacid ferredoxin oxidoreductase subunit alpha: A4V09_12825; 2-oxoglutarate/2-oxoacid ferredoxin oxidoreductase subunit beta: A4V09_12820; pyruvate-ferredoxin/flavodoxin oxidoreductase: A4V09_03140.
- Butanal => Butanoyl-CoA. Butanal + CoA + NAD+ <=> Butanoyl-CoA + NADH + H+ (R01172, EC 1.2.1.10). Catalysed by acetaldehyde dehydrogenase (acetylating): A4V09_06235; acetaldehyde dehydrogenase / alcohol dehydrogenase: A4V09_22695.
- Crotonoyl-CoA => Butanoyl-CoA. Butanoyl-CoA + NAD+ <=> Crotonoyl-CoA + NADH + H+ (R01171, EC 1.3.1.44). Catalysed by enoyl-[acyl-carrier protein] reductase / trans-2-enoyl-CoA reductase (NAD+): A4V09_11595.
- Butanoic acid <=> Butanoylphosphate. ATP + Butanoic acid <=> ADP + Butanoylphosphate (R01688, EC 2.7.2.7). Catalysed by butyrate kinase: A4V09_17445.
- Glutaconyl-1-CoA => Crotonoyl-CoA. Glutaconyl-1-CoA <=> Crotonoyl-CoA + CO2 (R03028, EC 1.3.8.6, 7.2.4.5). Catalysed by carboxybiotin decarboxylase: A4V09_05885; glutaconyl-CoA/methylmalonyl-CoA decarboxylase subunit gamma: A4V09_05880; glutaconyl-CoA/methylmalonyl-CoA decarboxylase subunit delta: A4V09_05875.

## Compounds on the reference map, across all species
Pyruvate; Acetyl-CoA; L-Glutamate; 2-Oxoglutarate; Succinate; Succinyl-CoA; Fumarate; Methanol; Butanoyl-CoA; Acetoacetate; Acetone; Succinate semialdehyde; Butanoic acid; Acetoacetyl-CoA; 4-Aminobutanoate; (S)-3-Hydroxy-3-methylglutaryl-CoA; (R)-Malate; Diacetyl; (R)-Acetoin; Crotonoyl-CoA; 4-Hydroxybutanoic acid; (R)-3-Hydroxybutanoate; (S)-3-Hydroxybutanoyl-CoA; Maleic acid; Butanal; (S)-Acetoin; Propan-2-ol; Vinylacetyl-CoA; Glutaconyl-1-CoA; Butanoylphosphate; 2-Hydroxyglutarate; (R,R)-Butane-2,3-diol; (S,S)-Butane-2,3-diol; 2-Hydroxyglutaryl-CoA; (R)-3-Hydroxybutanoyl-CoA; (R)-3-((R)-3-Hydroxybutanoyloxy)butanoate; (S)-2-Acetolactate; 1-Butanol; Poly-beta-hydroxybutyrate; 3-Butynoate; 3-Butyn-1-al; 3-Butyn-1-ol; 4-Hydroxybutyryl-CoA; Methyl acetate; meso-2,3-Butanediol; Propane; Butane

## Related pathways
- Glycolysis / Gluconeogenesis; Citrate cycle (TCA cycle); Alanine, aspartate and glutamate metabolism; Arginine and proline metabolism; Pyruvate metabolism; Vitamin B6 metabolism
